Organism: Olea europaea
Source: MapMan bin assignment (PLAZA 5.0)

Genes assigned to this bin (1):
- Oeu022452.1

MapMan bin: RNA processing > pre-mRNA splicing > U6-associated LSm accessory ribonucleoprotein complex > component LSm6
Identifier: 16.2.3.6
Parent bin: RNA processing > pre-mRNA splicing > U6-associated LSm accessory ribonucleoprotein complex
